A KEGG organism pathway
Organism: Vibrio breoganii (Prokaryotes > Bacteria > other Gammaproteobacteria > Vibrio)
Projected from a reference pathway through KEGG orthologs, so not all of it need apply to this organism.

[Reactions]
* Phenylpyruvate <=> L-Phenylalanine. L-Phenylalanine + 2-Oxoglutarate <=> Phenylpyruvate + L-Glutamate (R00694, EC 2.6.1.1, 2.6.1.57, 2.6.1.9). Catalysed by aspartate aminotransferase: A6E01_16095; histidinol-phosphate aminotransferase: A6E01_05280, A6E01_13505; aromatic-amino-acid transaminase: A6E01_07015.
* 2-Phenylacetamide => Phenylacetic acid. 2-Phenylacetamide + H2O <=> Phenylacetic acid + Ammonia (R02540, EC 3.5.1.4). Catalysed by amidase: A6E01_17800.
* L-Phenylalanine => N-Acetyl-L-phenylalanine. Acetyl-CoA + L-Phenylalanine <=> CoA + N-Acetyl-L-phenylalanine (R00693, EC 2.3.1.53). Catalysed by L-phenylalanine/L-methionine N-acetyltransferase: A6E01_06380.
* L-Phenylalanine => 2-Phenylacetamide. L-Phenylalanine + Oxygen <=> 2-Phenylacetamide + CO2 (R00698, EC 1.11.1.21). Catalysed by catalase-peroxidase: A6E01_16030.

This pathway is Phenylalanine metabolism - Vibrio breoganii.
KEGG pathway vbr00360
Class: Metabolism > Amino acid metabolism
